Inorganic Ion Transport and Metabolism in Lactobacillus equi DSM 15833 JCM 10991
Subsystem of EMBL GEMs Lactobacillus equi DSM 15833 JCM 10991, a genome-scale metabolic model of Lactobacillus equi DSM 15833 JCM 10991. It holds 18 reactions and 4 genes.
The model file names no subsystems; reactions are grouped by the subsystem or pathway that their identifiers have in BiGG, VMH, KEGG or MetaCyc, so a group may be only a fragment of its pathway.

- H+ [cytosol] + 2 Chloride [periplasm] => 2 Chloride [cytosol] + H+ [periplasm]. Chloride transport out via proton antiport (2:1) (periplasm), encoded by WP_025020432.1.
- ATP [cytosol] + Cu2+ [cytosol] + H2O [cytosol] => ADP [cytosol] + H+ [cytosol] + Phosphate [cytosol] + Cu2+ [periplasm]. Copper (Cu+2) ABC transporter (periplasm) (EC 3.6.3.4), encoded by WP_035188505.1.
- Enterochelin + UDPglucose => H+ + UDP + Enterobactin monoglycosylated in the cytosol. Glycosyl transferase, no gene assigned.
- UDPglucose + Enterobactin monoglycosylated => H+ + UDP + Salmochelin-S4 in the cytosol. Glycosyl transferase, no gene assigned.
- Enterochelin [periplasm] + H+ [periplasm] => H+ [cytosol] + Enterochelin [extracellular space]. Enterochelin transport (secretion periplasm), no gene assigned.
- Reduced riboflavin + 2 Ferrioxamine-E-fe => 2 Fe2+ + 2 H+ + Riboflavin + 2 Ferrioxamine-E in the cytosol. Ferrioxamine Fe III reduction and offloading, no gene assigned.
- ATP [cytosol] + H2O [cytosol] + Magnesium [periplasm] => ADP [cytosol] + H+ [cytosol] + Magnesium [cytosol] + Phosphate [cytosol]. Magnesium (Mg+2) ABC transporter (ubtake, periplasm) (EC 3.6.3.2), encoded by WP_035189003.1.
- Ammonium [periplasm] <=> Ammonium [cytosol]. Ammonia reversible transport (periplasm), spontaneous (no gene).
- H+ [periplasm] + Salmochelin-S2-Fe-III [extracellular space] => H+ [cytosol] + Salmochelin-S2-Fe-III [periplasm]. Salmochelin s2 Fe III import, no gene assigned.
- ATP [cytosol] + H2O [cytosol] + Salmochelin-S2-Fe-III [periplasm] => ADP [cytosol] + H+ [cytosol] + Phosphate [cytosol] + Salmochelin-S2-Fe-III [cytosol]. Salmochelin s2 Fe III transport via ABC system periplasm, no gene assigned.
- Reduced riboflavin + 2 Salmochelin-S2-Fe-III => 2 Fe2+ + 2 H+ + Riboflavin + 2 Salmochelin-S2 in the cytosol. Salmochelin s2 Fe III reduction and offloading, no gene assigned.
- H2O + Salmochelin-S2 => Salmochelin-S1 + Salmochelin-SX in the cytosol. Salmochelin s2 hydrolase, no gene assigned.
- H2O + Salmochelin-S1 => 2,3-dihydroxybenzoylserine + Salmochelin-SX in the cytosol. Salmochelin s1 hydrolase, no gene assigned.
- H+ [periplasm] + Salmochelin-S4 [periplasm] => H+ [cytosol] + Salmochelin-S4 [extracellular space]. Salmochelin S4 transport secretion periplasm, no gene assigned.
- ATP [cytosol] + Co2+ [cytosol] + H2O [cytosol] => ADP [cytosol] + H+ [cytosol] + Phosphate [cytosol] + Co2+ [periplasm]. Cobalt (Co+2) ABC transporter (periplasm), encoded by WP_025021342.1.
- Co2+ [periplasm] => Co2+ [cytosol]. Cobalt transport in via permease (no H+), no gene assigned.
- ATP [cytosol] + H2O [cytosol] + Zinc [cytosol] => ADP [cytosol] + H+ [cytosol] + Phosphate [cytosol] + Zinc [periplasm]. Zinc (Zn+2) ABC transporter, efflux (periplasm) (EC 3.6.3.5), encoded by WP_025021342.1.
- ATP [cytosol] + H2O [cytosol] + Zinc [periplasm] => ADP [cytosol] + H+ [cytosol] + Phosphate [cytosol] + Zinc [cytosol]. Zinc (Zn+2) transport via ABC system (periplasm) (EC 3.6.3.5), no gene assigned.

Genes: WP_025020432.1, WP_025021342.1, WP_035188505.1, WP_035189003.1